Pathway: Starch and sucrose metabolism - Klebsiella michiganensis E718
KEGG pathway koe00500
Organism: Klebsiella michiganensis E718 (Prokaryotes > Bacteria > Enterobacteria > Klebsiella)
Genes are placed on KEGG's reference pathway by orthology. The organism may not use every step.
Class: Metabolism > Carbohydrate metabolism

## Trehalose biosynthesis, D-glucose-1P => trehalose (module M00565, complete in this genome)
1) D-Glucose 1-phosphate => ADP-glucose. ATP + D-Glucose 1-phosphate <=> Diphosphate + ADP-glucose (R00948, EC 2.7.7.27). Catalysed by glucose-1-phosphate adenylyltransferase: A225_5408.
2) ADP-glucose => Amylose. ADP-glucose + Amylose <=> ADP + Amylose (R02421, EC 2.4.1.21). Catalysed by starch synthase: A225_5407.
3) Amylose <=> Starch (R02110, EC 2.4.1.18). Catalysed by 1,4-alpha-glucan branching enzyme: A225_5410.
4) Starch => Maltodextrin. Starch + n H2O <=> (n+1) Maltodextrin (R11261, EC 3.2.1.68). Catalysed by isoamylase: A225_2956.
5) Maltodextrin <=> 1-alpha-D-[(1->4)-alpha-D-Glucosyl](n-1)-alpha-D-glucopyranoside (R01824, EC 5.4.99.15). Catalysed by (1->4)-alpha-D-glucan 1-alpha-D-glucosylmutase: A225_2955.
6) 1-alpha-D-[(1->4)-alpha-D-Glucosyl](n-1)-alpha-D-glucopyranoside => alpha,alpha-Trehalose. 1-alpha-D-[(1->4)-alpha-D-Glucosyl](n-1)-alpha-D-glucopyranoside + H2O <=> alpha,alpha-Trehalose + Maltodextrin (R11256, EC 3.2.1.141). Catalysed by maltooligosyltrehalose trehalohydrolase: A225_2954.

## Glycogen degradation, glycogen => glucose-6P (module M00855, complete in this genome)
1) Starch => D-Glucose 1-phosphate. Starch + Orthophosphate <=> Amylose + D-Glucose 1-phosphate (R02111, EC 2.4.1.1). Catalysed by glycogen phosphorylase: A225_5400, A225_5406; 4-alpha-glucanotransferase: A225_5399; pullulanase: A225_0973; glycogen debranching enzyme: A225_5409.
2) D-Glucose 1-phosphate <=> D-Glucose 6-phosphate (R08639, EC 5.4.2.2). Catalysed by phosphoglucomutase: A225_1711.

## Further reactions
- D-Glucose 1-phosphate => UDP-glucose. UTP + D-Glucose 1-phosphate <=> Diphosphate + UDP-glucose (R00289, EC 2.7.7.9). Catalysed by UTP--glucose-1-phosphate uridylyltransferase: A225_3494, A225_3897.
- D-Glucose => D-Glucose 6-phosphate. ATP + D-Glucose <=> ADP + D-Glucose 6-phosphate (R00299, EC 2.7.1.2). Catalysed by glucokinase: A225_4250.
- alpha,alpha-Trehalose => D-Glucose. alpha,alpha-Trehalose + H2O <=> 2 D-Glucose (R00010, EC 3.2.1.28). Catalysed by alpha,alpha-trehalase: A225_3584, A225_5529.
- D-Glucose 6-phosphate <=> D-Fructose 6-phosphate (R00771, EC 5.3.1.9). Catalysed by glucose-6-phosphate isomerase: A225_0298.
- UDP-glucose + D-Glucose 6-phosphate => alpha,alpha'-Trehalose 6-phosphate. UDP-glucose + alpha-D-Glucose 6-phosphate <=> UDP + alpha,alpha'-Trehalose 6-phosphate (R02737, EC 2.4.1.15). Catalysed by trehalose 6-phosphate synthase: A225_3696.
- alpha,alpha'-Trehalose 6-phosphate => D-Glucose + D-Glucose 6-phosphate. H2O + alpha,alpha'-Trehalose 6-phosphate <=> D-Glucose + D-Glucose 6-phosphate (R00837, EC 3.2.1.122, 3.2.1.93). Catalysed by trehalose-6-phosphate hydrolase: A225_0526; maltose-6'-phosphate glucosidase: A225_3806, A225_5769.
- alpha,alpha'-Trehalose 6-phosphate => alpha,alpha-Trehalose. alpha,alpha'-Trehalose 6-phosphate + H2O <=> alpha,alpha-Trehalose + Orthophosphate (R02778, EC 3.1.3.12). Catalysed by trehalose 6-phosphate phosphatase: A225_3697.
- alpha,alpha-Trehalose => alpha,alpha'-Trehalose 6-phosphate. alpha,alpha-Trehalose + Protein N(pi)-phospho-L-histidine <=> alpha,alpha'-Trehalose 6-phosphate + Protein histidine (R02780, EC 2.7.1.201). Catalysed by sugar PTS system EIIA component: A225_4280; trehalose PTS system EIIBC or EIIBCA component: A225_0527.
- Cellobiose => D-Glucose. Cellobiose + H2O <=> 2 D-Glucose (R00306, EC 3.2.1.21). Catalysed by beta-glucosidase: A225_2530, A225_3580, A225_4021.
- Cellobiose => 6-Phospho-beta-D-glucosyl-(1,4)-D-glucose. Protein N(pi)-phospho-L-histidine + Cellobiose <=> Protein histidine + 6-Phospho-beta-D-glucosyl-(1,4)-D-glucose (R11172, EC 2.7.1.205). Catalysed by cellobiose PTS system EIIA component: A225_0244, A225_2497, A225_4603, A225_5741; cellobiose PTS system EIIB component: A225_0245, A225_0523, A225_2495, A225_2681, A225_4601, A225_5739; cellobiose PTS system EIIC component: A225_0525, A225_0749, A225_2496, A225_3069, A225_4600, A225_4602, A225_4801, A225_5740.
- 6-Phospho-beta-D-glucosyl-(1,4)-D-glucose => D-Glucose 6-phosphate + D-Glucose. 6-Phospho-beta-D-glucosyl-(1,4)-D-glucose + H2O <=> D-Glucose + D-Glucose 6-phosphate (R00839, EC 3.2.1.86). Catalysed by 6-phospho-beta-glucosidase: A225_0524, A225_2499; 6-phospho-beta-glucosidase: A225_1484, A225_1865, A225_3267, A225_4031, A225_4340, A225_4580, A225_4597, A225_4800, A225_4931.
- Cellodextrin => Cellobiose + D-Glucose. Cellodextrin + (n-2) H2O <=> (n-2) D-Glucose + Cellobiose (R02887, EC 3.2.1.21). Catalysed by beta-glucosidase: A225_2530, A225_3580, A225_4021.
- Starch <=> Dextrin + Maltose (R02112, EC 3.2.1.1). Catalysed by alpha-amylase: A225_3726, A225_5601; maltose alpha-D-glucosyltransferase / alpha-amylase: A225_3317.
- Maltose => D-Glucose. Maltose + H2O <=> 2 D-Glucose (R00028, EC 3.2.1.20). Catalysed by alpha-glucosidase: A225_1224, A225_1870.
- Maltose <=> alpha,alpha-Trehalose (R01557, EC 5.4.99.16). Catalysed by maltose alpha-D-glucosyltransferase / alpha-amylase: A225_3317.
- Maltose => Maltose 6'-phosphate. Protein N(pi)-phospho-L-histidine + Maltose <=> Protein histidine + Maltose 6'-phosphate (R04111, EC 2.7.1.208). Catalysed by alpha-glucoside PTS system EIICB component: A225_3807, A225_5689, A225_5770; sugar PTS system EIIA component: A225_4280; maltose/glucose PTS system EIICB component: A225_3258.
- Maltose 6'-phosphate => D-Glucose + D-Glucose 6-phosphate. H2O + Maltose 6'-phosphate <=> D-Glucose + D-Glucose 6-phosphate (R00838, EC 3.2.1.122). Catalysed by maltose-6'-phosphate glucosidase: A225_3806, A225_5769.
- Maltose => D-Glucose + Amylose. Amylose + n D-Glucose <=> n Maltose (R05196, EC 2.4.1.25). Catalysed by 4-alpha-glucanotransferase: A225_5399.
- Maltodextrin => Maltose. Maltodextrin + H2O <=> Maltose (R11262, EC 3.2.1.1). Catalysed by alpha-amylase: A225_3726, A225_5601; maltose alpha-D-glucosyltransferase / alpha-amylase: A225_3317.
- Sucrose => D-Glucose + D-Fructose. Sucrose + H2O <=> D-Fructose + D-Glucose (R00801, EC 3.2.1.20, 3.2.1.26). Catalysed by alpha-glucosidase: A225_1224, A225_1870; beta-fructofuranosidase: A225_0067, A225_1488, A225_4820.
- D-Fructose => D-Fructose 6-phosphate. ATP + D-Fructose <=> ADP + D-Fructose 6-phosphate (R00760, EC 2.7.1.4). Catalysed by fructokinase: A225_1216, A225_1491, A225_3052, A225_4604, A225_5693.
- Sucrose => Sucrose 6-phosphate. Sucrose + Protein N(pi)-phospho-L-histidine <=> Sucrose 6-phosphate + Protein histidine (R00811, EC 2.7.1.211). Catalysed by sucrose PTS system EIIBCA or EIIBC component: A225_1489.
- Sucrose 6-phosphate => D-Fructose + D-Glucose 6-phosphate. Sucrose 6-phosphate + H2O <=> D-Fructose + D-Glucose 6-phosphate (R03921, EC 3.2.1.26). Catalysed by beta-fructofuranosidase: A225_0067, A225_1488, A225_4820.
- UDP-glucose => Cellulose. UDP-glucose + Cellulose <=> UDP + Cellulose (R02889, EC 2.4.1.12). Catalysed by cellulose synthase (UDP-forming): A225_5547, A225_5562.
- beta-D-Glucoside => D-Glucose. beta-D-Glucoside + H2O <=> D-Glucose + ROH (R03527, EC 3.2.1.21). Catalysed by beta-glucosidase: A225_2530, A225_3580, A225_4021.

## Compounds on the reference map, across all species
UDP-glucose; D-Glucose; D-Fructose 6-phosphate; Sucrose; D-Glucose 6-phosphate; D-Fructose; D-Glucose 1-phosphate; Cellobiose; Maltose; Isomaltose; Starch; Dextran; GDP-glucose; ADP-glucose; CDP-glucose; beta-D-Glucose 1-phosphate; alpha,alpha'-Trehalose 6-phosphate; Amylose; Dextrin; Cellulose; beta-D-Glucoside; 1,3-beta-D-Glucan; Cyclomaltodextrin; alpha,alpha-Trehalose; alpha-D-Glucose 1,6-bisphosphate; Levanbiose; Cellodextrin; Maltodextrin; Sucrose 6'-phosphate; Maltose 6'-phosphate; (2,1-beta-D-Fructosyl)n; 6-Phospho-beta-D-glucosyl-(1,4)-D-glucose; 3-Ketosucrose; Levan; 1-alpha-D-[(1->4)-alpha-D-Glucosyl](n-1)-alpha-D-glucopyranoside; Sucrose 6-phosphate; alpha-Maltose 1-phosphate

## Modules complete in this genome
- Trehalose biosynthesis, D-glucose-1P => trehalose (M00565)
- Glycogen degradation, glycogen => glucose-6P (M00855)
- Glycogen biosynthesis, glucose-1P => glycogen/starch (M00854)

## Related pathways
- Glycolysis / Gluconeogenesis; Mycolic acid biosynthesis; Amino sugar and nucleotide sugar metabolism
